# RNA polymerase - Burkholderia sola
KEGG pathway bsoa03020
Organism: Burkholderia sola (Prokaryotes > Bacteria > Betaproteobacteria > Burkholderia)
Projected from a reference pathway through KEGG orthologs, so not all of it need apply to this organism.
Only part of this genome's gene assignments is listed here.
Class: Genetic Information Processing > Transcription

Genes
  ACVQKU_01745: DNA-directed RNA polymerase subunit alpha [K03040; EC 2.7.7.6]
  rpoB (ACVQKU_01575): DNA-directed RNA polymerase subunit beta [K03043; EC 2.7.7.6]
  rpoC (ACVQKU_01580): DNA-directed RNA polymerase subunit beta' [K03046; EC 2.7.7.6]
  rpoZ (ACVQKU_04755): DNA-directed RNA polymerase subunit omega [K03060; EC 2.7.7.6]
